A KEGG organism pathway
Organism: Ramlibacter tataouinensis (Prokaryotes > Bacteria > Betaproteobacteria > Ramlibacter)
Derived from the reference map by orthology, which does not show that the pathway is active here.

[Reaction sequence 1 (genes listed for only part of it)]
Step 1: 5-(2-Hydroxyethyl)-4-methylthiazole => 4-Methyl-5-(2-phosphooxyethyl)thiazole. Reaction R04448. No gene is listed for this step.
Step 2: New starting compound: 4-Amino-5-hydroxymethyl-2-methylpyrimidine => 4-Amino-2-methyl-5-(phosphooxymethyl)pyrimidine. ATP + 4-Amino-5-hydroxymethyl-2-methylpyrimidine <=> ADP + 4-Amino-2-methyl-5-(phosphooxymethyl)pyrimidine (R03471, EC 2.7.1.49). Catalysed by hydroxymethylpyrimidine/phosphomethylpyrimidine kinase: thiD (Rta_22770), Rta_34180; hydroxymethylpyrimidine kinase / phosphomethylpyrimidine kinase / thiamine-phosphate diphosphorylase: thiE (Rta_22700).
Step 3: 4-Amino-2-methyl-5-(phosphooxymethyl)pyrimidine => 4-Amino-5-hydroxymethyl-2-methylpyrimidine diphosphate. ATP + 4-Amino-2-methyl-5-(phosphooxymethyl)pyrimidine <=> ADP + 4-Amino-5-hydroxymethyl-2-methylpyrimidine diphosphate (R04509, EC 2.7.4.7). Catalysed by hydroxymethylpyrimidine/phosphomethylpyrimidine kinase: thiD, Rta_34180; hydroxymethylpyrimidine kinase / phosphomethylpyrimidine kinase / thiamine-phosphate diphosphorylase: thiE.
Step 4: 4-Amino-5-hydroxymethyl-2-methylpyrimidine diphosphate + 4-Methyl-5-(2-phosphooxyethyl)thiazole => Thiamin monophosphate. 4-Amino-5-hydroxymethyl-2-methylpyrimidine diphosphate + 4-Methyl-5-(2-phosphooxyethyl)thiazole <=> Diphosphate + Thiamin monophosphate (R03223, EC 2.5.1.3). Catalysed by hydroxymethylpyrimidine kinase / phosphomethylpyrimidine kinase / thiamine-phosphate diphosphorylase: thiE.

[Further reactions]
  1-Deoxy-D-xylulose 5-phosphate + Iminoglycine + Thiocarboxy-[sulfur-carrier protein] => 2-[(2R,5Z)-2-Carboxy-4-methylthiazol-5(2H)-ylidene]ethyl phosphate. 1-Deoxy-D-xylulose 5-phosphate + Iminoglycine + Thiocarboxy-[sulfur-carrier protein] <=> 2-[(2R,5Z)-2-Carboxy-4-methylthiazol-5(2H)-ylidene]ethyl phosphate + Sulfur-carrier protein + 2 H2O (R10247, EC 2.8.1.10). Catalysed by thiazole synthase: thiG (Rta_22670).
  4-Amino-5-hydroxymethyl-2-methylpyrimidine diphosphate + 2-(2-Carboxy-4-methylthiazol-5-yl)ethyl phosphate => Thiamin monophosphate. 4-Amino-5-hydroxymethyl-2-methylpyrimidine diphosphate + 2-(2-Carboxy-4-methylthiazol-5-yl)ethyl phosphate <=> Thiamin monophosphate + Diphosphate + CO2 (R10712, EC 2.5.1.3). Catalysed by hydroxymethylpyrimidine kinase / phosphomethylpyrimidine kinase / thiamine-phosphate diphosphorylase: thiE.
  Thiamin monophosphate => Thiamin diphosphate. ATP + Thiamin monophosphate <=> ADP + Thiamin diphosphate (R00617, EC 2.7.4.16). Catalysed by thiamine-monophosphate kinase: thiL (Rta_35980).
  Glycine => Iminoglycine. Glycine + Oxygen <=> Iminoglycine + Hydrogen peroxide (R07463, EC 1.4.3.19). Catalysed by glycine oxidase: thiO (Rta_22690).
  Thiamin monophosphate => Thiamine. Thiamin monophosphate + H2O <=> Thiamine + Orthophosphate (R02135, EC 3.1.3.100). Catalysed by ribosome biogenesis GTPase / thiamine phosphate phosphatase: Rta_12160.
  Thiamin diphosphate => Thiamin monophosphate. Thiamin diphosphate + H2O <=> Thiamin monophosphate + Orthophosphate (R00615, EC 3.6.1.-). Catalysed by ribosome biogenesis GTPase / thiamine phosphate phosphatase: Rta_12160.
  Thiamin diphosphate => Thiamin triphosphate. Thiamin diphosphate + ADP <=> Thiamin triphosphate + AMP (R11319, EC 2.7.4.3). Catalysed by adenylate kinase: adk (Rta_21950).
  D-Glyceraldehyde 3-phosphate + Pyruvate => 1-Deoxy-D-xylulose 5-phosphate. Pyruvate + D-Glyceraldehyde 3-phosphate <=> 1-Deoxy-D-xylulose 5-phosphate + CO2 (R05636, EC 2.2.1.7). Catalysed by 1-deoxy-D-xylulose-5-phosphate synthase: Rta_13100.
  [Enzyme]-cysteine + L-Cysteine => [Enzyme]-S-sulfanylcysteine. [Enzyme]-cysteine + L-Cysteine <=> [Enzyme]-S-sulfanylcysteine + L-Alanine (R07460, EC 2.8.1.7). Catalysed by cysteine desulfurase: iscS (Rta_18360).

Name of this pathway: Thiamine metabolism - Ramlibacter tataouinensis
KEGG pathway rta00730
Class: Metabolism > Metabolism of cofactors and vitamins
